Glycolysis in Streptococcus sanguinis SK36

Class: Carbohydrate degradation. Proteins placed by automatic annotation (unreviewed entries).

Sub-pathway: D-glyceraldehyde 3-phosphate and glycerone phosphate from D-glucose
Step 2 of 4: glucose-6-phosphate isomerase (EC 5.3.1.9). Genes: pgi (SSA_2183, A3CQU3)
  alpha-D-glucose 6-phosphate = beta-D-fructose 6-phosphate [RHEA:11816]

Sub-pathway: D-glyceraldehyde 3-phosphate from glycerone phosphate
Step 1 of 1: triose-phosphate isomerase (EC 5.3.1.1). Genes: tpi (SSA_0859, A3CM80)
  D-glyceraldehyde 3-phosphate = dihydroxyacetone phosphate [RHEA:18585]

Sub-pathway: pyruvate from D-glyceraldehyde 3-phosphate
Step 5 of 5: pyruvate kinase (EC 2.7.1.40). Genes: pykF (SSA_0848, A3CM70)
  pyruvate + ATP = phosphoenolpyruvate + ADP + H(+) [RHEA:18157]
